Organism: Corynebacterium phocae. Proteins placed by automatic annotation (unreviewed entries).

Sub-pathway: UDP-alpha-D-glucuronate from UDP-alpha-D-glucose
Step 1 of 1: UDP-glucose 6-dehydrogenase (EC 1.1.1.22). Genes: CPHO_11190 (A0A1L7D5H5)
  UDP-alpha-D-glucose + 2 NAD(+) + H2O = UDP-alpha-D-glucuronate + 2 NADH + 3 H(+) [RHEA:23596]

Pathway: UDP-alpha-D-glucuronate biosynthesis (nucleotide-sugar biosynthesis) in Corynebacterium phocae.
